C5-Branched dibasic acid metabolism in unclassified Clostridiales 5 (metagenomic species pangenome msp_0270)
Subsystem of Gut microbiome atlas model msp_0270, a genome-scale metabolic model of unclassified Clostridiales 5 (metagenomic species pangenome msp_0270). It holds 3 reactions.
The model file names no subsystems; reactions are grouped by the subsystem or pathway that their identifiers have in BiGG, VMH, KEGG or MetaCyc, so a group may be only a fragment of its pathway.

1. L-threo-3-Methylaspartate carboxy-aminomethylmutase (rxn00195), EC 5.4.99.1
   L-threo-3-Methylaspartate ⇌ L-Glutamate  (cytosol)

2. L-Citramalyl-CoA hydro-lyase (rxn01805), EC 4.2.1.56
   L-Citramalyl-CoA ⇌ H2O + Itaconyl-CoA  (cytosol)

3. L-threo-3-Methylaspartate ammonia-lyase (rxn02625), EC 4.3.1.2
   L-threo-3-Methylaspartate ⇌ NH3 + Mesaconate  (cytosol)